UMP biosynthesis via salvage pathway in Bondarzewia mesenterica

Class: Pyrimidine metabolism. Proteins placed by automatic annotation (unreviewed entries).

Sub-pathway: UMP from uridine
Step 1 of 1: uridine/cytidine kinase (EC 2.7.1.48). Genes: EW146_g696 (A0A4S4M8F4)
  uridine + ATP = UMP + ADP + H(+) [RHEA:16825]
  cytidine + ATP = CMP + ADP + H(+) [RHEA:24674]
